Organism: Tenacibaculum piscium. Proteins placed by automatic annotation (unreviewed entries).

Other members. Genes: idi (TNO020_180126, A0A2H1YF28)

Pathway: dimethylallyl diphosphate biosynthesis (isoprenoid biosynthesis) in Tenacibaculum piscium.
